Organism: Pullulanibacillus camelliae. Proteins placed by automatic annotation (unreviewed entries).

Member: tRNA (guanine(46)-N(7))-methyltransferase (EC 2.1.1.33). Genes: trmB (GCM10011391_37750, A0A8J3E0R5)
  guanosine(46) in tRNA + S-adenosyl-L-methionine = N(7)-methylguanosine(46) in tRNA + S-adenosyl-L-homocysteine [RHEA:42708]

Pathway: N(7)-methylguanine-tRNA biosynthesis (trna modification) in Pullulanibacillus camelliae.
